Coenzyme A biosynthesis in Streptomyces variegatus

Class: Cofactor biosynthesis. Proteins placed by automatic annotation (unreviewed entries).

Sub-pathway: CoA from (R)-pantothenate
Step 1 of 5: pantothenate kinase (EC 2.7.1.33). Genes: coaX (UK15_23550, A0A0M2GNZ5), coaA (UK15_03375, A0A0M2GRU6)
  (R)-pantothenate + ATP = (R)-4'-phosphopantothenate + ADP + H(+) [RHEA:16373]
Step 3 of 5: phosphopantothenoylcysteine decarboxylase (EC 4.1.1.36); phosphopantothenate--cysteine ligase (CTP) (EC 6.3.2.5). Genes: coaBC (UK15_21040, A0A0M2GI40)
  N-[(R)-4-phosphopantothenoyl]-L-cysteine + H(+) = (R)-4'-phosphopantetheine + CO2 [RHEA:16793]
  (R)-4'-phosphopantothenate + L-cysteine + CTP = N-[(R)-4-phosphopantothenoyl]-L-cysteine + CMP + diphosphate + H(+) [RHEA:19397]
Step 4 of 5: pantetheine-phosphate adenylyltransferase (EC 2.7.7.3). Genes: coaD (UK15_19850, A0A0M2GP72)
  (R)-4'-phosphopantetheine + ATP + H(+) = 3'-dephospho-CoA + diphosphate [RHEA:19801]
Step 5 of 5: dephospho-CoA kinase (EC 2.7.1.24). Genes: coaE (UK15_10445, A0A0M2GPM3)
  3'-dephospho-CoA + ATP = ADP + CoA + H(+) [RHEA:18245]
